# Photosynthesis > photophosphorylation > photosystem II > assembly > regulatory protein (Psb28)

Organism: Durio zibethinus
Source: MapMan bin assignment (PLAZA 5.0)

Genes assigned to this bin (2):
- Duzib138G0534
- Duzib211G0648

Identifier: 1.1.1.3.9
Parent bin: Photosynthesis > photophosphorylation > photosystem II > assembly
